Organism: Danio rerio

Ligands in cell-cell communication lists:
- ntng2a: listed by ConnectomeDB2025; inferred from the human pair; PMID 17973922

Receptor: lrrc4.2